Havcr1
Organism: Rattus norvegicus
Protein name: Hepatitis A virus cellular receptor 1 homolog

Receptors in cell-cell communication lists:
1. Cd300lb: listed by ConnectomeDB2025; inferred from the human pair; PMID 20566714
2. Havcr1 (Hepatitis A virus cellular receptor 1 homolog): listed by ConnectomeDB2025; inferred from the human pair; PMID 17363299